RNA processing > organelle machinery > RNA modification > C-to-U RNA editing > PPR-type RNA editing factor activities > RNA editing factor (MEF10)
Setaria viridis, MapMan bin assignment (PLAZA 5.0)

Identifier: 16.11.3.3.4.8
Parent bin: RNA processing > organelle machinery > RNA modification > C-to-U RNA editing > PPR-type RNA editing factor activities

Genes assigned to this bin (1):
- LOC117856745 (putative pentatricopeptide repeat-containing protein At3g11460, mitochondrial)
